A KEGG organism pathway
Organism: Rodentibacter pneumotropicus (Prokaryotes > Bacteria > other Gammaproteobacteria > Rodentibacter)
Genes are placed on KEGG's reference pathway by orthology. The organism may not use every step.

## Reaction sequence 1 (genes listed for only part of it)
(1) Tetrahydrofolate <=> 5,10-Methylenetetrahydrofolate. 5,10-Methylenetetrahydrofolate + Glycine + H2O <=> Tetrahydrofolate + L-Serine (R00945, EC 2.1.2.1). Catalysed by glycine hydroxymethyltransferase: glyA (NCTC8284_00937).
(2) 5,10-Methylenetetrahydrofolate <=> 5,10-Methenyltetrahydrofolate. 5,10-Methylenetetrahydrofolate + NADP+ <=> 5,10-Methenyltetrahydrofolate + NADPH (R01220, EC 1.5.1.5). Catalysed by methylenetetrahydrofolate dehydrogenase (NADP+) / methenyltetrahydrofolate cyclohydrolase: folD (NCTC8284_01018).
(3) 5,10-Methenyltetrahydrofolate <=> 10-Formyltetrahydrofolate. 5,10-Methenyltetrahydrofolate + H2O <=> 10-Formyltetrahydrofolate + H+ (R01655, EC 3.5.4.9). Catalysed by methylenetetrahydrofolate dehydrogenase (NADP+) / methenyltetrahydrofolate cyclohydrolase: folD.
(4) 10-Formyltetrahydrofolate <=> Tetrahydrofolate. Reaction R00943. No gene is listed for this step.

## Further reactions
L-Methionine => S-Adenosyl-L-methionine. Orthophosphate + Diphosphate + S-Adenosyl-L-methionine <=> ATP + L-Methionine + H2O (R00177, EC 2.5.1.6). Catalysed by S-adenosylmethionine synthetase: metK (NCTC8284_01552).
5-Methyltetrahydrofolate <=> Tetrahydrofolate. 5-Methyltetrahydrofolate + L-Homocysteine <=> Tetrahydrofolate + L-Methionine (R00946, EC 2.1.1.13). Catalysed by 5-methyltetrahydrofolate--homocysteine methyltransferase: metH_1 (NCTC8284_03622), metH_2 (NCTC8284_03623).
Dihydrofolate <=> Tetrahydrofolate. Tetrahydrofolate + NAD+ <=> Dihydrofolate + NADH + H+ (R00936, EC 1.5.1.3). Catalysed by dihydrofolate reductase: folA (NCTC8284_03661).
Dihydrofolate <=> Tetrahydrofolate. Tetrahydrofolate + NADP+ <=> Dihydrofolate + NADPH + H+ (R00939, EC 1.5.1.3). Catalysed by dihydrofolate reductase: folA.
5,10-Methylenetetrahydrofolate => 5-Methyltetrahydrofolate. 5-Methyltetrahydrofolate + NAD+ <=> 5,10-Methylenetetrahydrofolate + NADH + H+ (R07168, EC 1.5.1.54). Catalysed by methylenetetrahydrofolate reductase (NADH): metF (NCTC8284_02071).
Folinic acid => 5,10-Methenyltetrahydrofolate. ATP + Folinic acid + H+ <=> ADP + Orthophosphate + 5,10-Methenyltetrahydrofolate (R02301, EC 6.3.3.2). Catalysed by 5-formyltetrahydrofolate cyclo-ligase: NCTC8284_03665, NCTC8284_03666.
5,10-Methenyltetrahydrofolate => Tetrahydrofolate. 5'-Phosphoribosylglycinamide + 5,10-Methenyltetrahydrofolate + H2O <=> 5'-Phosphoribosyl-N-formylglycinamide + Tetrahydrofolate (R04326, EC 2.1.2.2). Catalysed by phosphoribosylglycinamide formyltransferase 1: purN (NCTC8284_01252).
10-Formyltetrahydrofolate => Tetrahydrofolate. 10-Formyltetrahydrofolate + H2O <=> Formate + Tetrahydrofolate (R00944, EC 3.5.1.10). Catalysed by formyltetrahydrofolate deformylase: purU (NCTC8284_01657).
10-Formyltetrahydrofolate <=> Tetrahydrofolate. 10-Formyltetrahydrofolate + 5'-Phosphoribosylglycinamide <=> Tetrahydrofolate + 5'-Phosphoribosyl-N-formylglycinamide (R04325, EC 2.1.2.2). Catalysed by phosphoribosylglycinamide formyltransferase 1: purN.
10-Formyltetrahydrofolate <=> Tetrahydrofolate. 10-Formyltetrahydrofolate + 1-(5'-Phosphoribosyl)-5-amino-4-imidazolecarboxamide <=> Tetrahydrofolate + 1-(5'-Phosphoribosyl)-5-formamido-4-imidazolecarboxamide (R04560, EC 2.1.2.3). Catalysed by phosphoribosylaminoimidazolecarboxamide formyltransferase / IMP cyclohydrolase: purH_2 (NCTC8284_00930).
Folate => Tetrahydrofolate. Tetrahydrofolate + 2 NAD+ <=> Folate + 2 NADH + 2 H+ (R00937, EC 1.5.1.3). Catalysed by dihydrofolate reductase: folA.
Folate => Tetrahydrofolate. Tetrahydrofolate + 2 NADP+ <=> Folate + 2 NADPH + 2 H+ (R00940, EC 1.5.1.3). Catalysed by dihydrofolate reductase: folA.
Folate <=> Dihydrofolate. Dihydrofolate + NAD+ <=> Folate + NADH + H+ (R02235, EC 1.5.1.3). Catalysed by dihydrofolate reductase: folA.
Folate <=> Dihydrofolate. Dihydrofolate + NADP+ <=> Folate + NADPH + H+ (R02236, EC 1.5.1.3). Catalysed by dihydrofolate reductase: folA.

## Other genes on the map
lpd (NCTC8284_02774): dihydrolipoyl dehydrogenase [K00382; EC 1.8.1.4]

This pathway is One carbon pool by folate - Rodentibacter pneumotropicus.
KEGG pathway rpne00670
Class: Metabolism > Metabolism of cofactors and vitamins

## Modules complete in this genome
Tetrahydrofolate biosynthesis, GTP => THF (M00126)
